Organism: Sphingomonas spermidinifaciens. Proteins placed by automatic annotation (unreviewed entries).

Sub-pathway: L-homocysteine from S-adenosyl-L-homocysteine
Step 1 of 1: adenosylhomocysteinase (EC 3.13.2.1). Genes: ahcY (COC42_15515, A0A2A4B168)
  S-adenosyl-L-homocysteine + H2O = L-homocysteine + adenosine [RHEA:21708]

Pathway: L-homocysteine biosynthesis (amino-acid biosynthesis) in Sphingomonas spermidinifaciens.
